Organism: Colletotrichum incanum. Proteins placed by automatic annotation (unreviewed entries).

Sub-pathway: (S)-dihydroorotate from bicarbonate
Step 2 of 3: aspartate carbamoyltransferase (EC 2.1.3.2); carbamoyl-phosphate synthase (glutamine-hydrolyzing) (EC 6.3.5.5); carbamoyl-phosphate synthase (ammonia) (EC 6.3.4.16); glutaminase (EC 3.5.1.2). Genes: CI238_12737 (A0A167DQW8)
  carbamoyl phosphate + L-aspartate = N-carbamoyl-L-aspartate + phosphate + H(+) [RHEA:20013]
  hydrogencarbonate + L-glutamine + 2 ATP + H2O = carbamoyl phosphate + L-glutamate + 2 ADP + phosphate + 2 H(+) [RHEA:18633]
  hydrogencarbonate + NH4(+) + 2 ATP = carbamoyl phosphate + 2 ADP + phosphate + 2 H(+) [RHEA:18029]
  L-glutamine + H2O = L-glutamate + NH4(+) [RHEA:15889]

Sub-pathway: UMP from orotate
Step 1 of 2: orotate phosphoribosyltransferase (EC 2.4.2.10). Genes: CI238_03859 (A0A161YC61)
  orotidine 5'-phosphate + diphosphate = orotate + 5-phospho-alpha-D-ribose 1-diphosphate [RHEA:10380]

Not placed at a step:
Member: dihydroorotate oxidase (fumarate) (EC 1.3.98.1). Genes: CI238_00917 (A0A166TI25)
  (S)-dihydroorotate + fumarate = orotate + succinate [RHEA:30059]
Other members. Genes: CI238_00958 (A0A161VM34), CI238_08527 (A0A161X028)

Pathway: UMP biosynthesis via de novo pathway (pyrimidine metabolism) in Colletotrichum incanum.
